Pentose phosphate pathway in Archaeoglobus sulfaticallidus PM70-1

Class: Carbohydrate degradation. Proteins placed by automatic annotation (unreviewed entries).

Sub-pathway: D-ribose 5-phosphate from D-ribulose 5-phosphate (non-oxidative stage)
Step 1 of 1: ribose-5-phosphate isomerase (EC 5.3.1.6). Genes: rpiA (Asulf_00540, N0BJC6)
  aldehydo-D-ribose 5-phosphate = D-ribulose 5-phosphate [RHEA:14657]
